1,6-anhydro-N-acetylmuramate degradation in Lutibaculum baratangense AMV1

Class: Amino-sugar metabolism. Proteins placed by automatic annotation (unreviewed entries).

Member: anhydro-N-acetylmuramic acid kinase (EC 2.7.1.170). Genes: anmK (N177_1962, V4TG32)
  1,6-anhydro-N-acetyl-beta-muramate + ATP + H2O = N-acetyl-D-muramate 6-phosphate + ADP + H(+) [RHEA:24952]
